Base excision repair - Elizabethkingia sp. 2-6
KEGG pathway elz03410
Organism: Elizabethkingia sp. 2-6 (Prokaryotes > Bacteria > Bacteroidota > Elizabethkingia)
Projected from a reference pathway through KEGG orthologs, so not all of it need apply to this organism.
Class: Genetic Information Processing > Replication and repair

Base excision repair (BER) is the predominant DNA damage repair pathway for the processing of small base lesions, derived from oxidation and alkylation damages. BER is normally defined as DNA repair initiated by lesion-specific DNA glycosylases and completed by either of the two sub-pathways: short-patch BER where only one nucleotide is replaced and long-patch BER where 2-13 nucleotides are replaced. Each sub-pathway of BER relies on the formation of protein complexes that assemble at the site of the DNA lesion and facilitate repair in a coordinated fashion. This process of complex formation appears to provide an increase in specificity and efficiency to the BER pathway, thereby facilitating the maintenance of genome integrity by preventing the accumulation of highly toxic repair intermediates.

Genes
nth (FCS00_11265): endonuclease III [K10773; EC 3.2.2.-, 4.2.99.18]
FCS00_15305: uracil-DNA glycosylase [K03648; EC 3.2.2.27]
mutY (FCS00_03975): A/G-specific adenine glycosylase [K03575; EC 3.2.2.31]
FCS00_17235: DNA-3-methyladenine glycosylase 2 family protein [K01247; EC 3.2.2.21]
FCS00_19240: DNA-3-methyladenine glycosylase I [K01246; EC 3.2.2.20]
xth (FCS00_07470): exodeoxyribonuclease III [K01142; EC 3.1.11.2]
polA (FCS00_03395): DNA polymerase I [K02335; EC 2.7.7.7]
recJ (FCS00_12725): single-stranded-DNA-specific exonuclease RecJ [K07462; EC 3.1.-.-]
ligA (FCS00_04620): NAD-dependent DNA ligase LigA [K01972; EC 6.5.1.2]
